Coenzyme M-coenzyme B heterodisulfide reduction in Methanotorris igneus Kol 5

Class: Cofactor metabolism. Proteins placed by automatic annotation (unreviewed entries).

Other members. Genes: Metig_0266 (F6BAD2), Metig_0267 (F6BAD3), Metig_0422 (F6BB93), Metig_0423 (F6BB94), Metig_0926 (F6BDA8), Metig_1195 (F6BE22)
